Gemmobacter-aquarius (paromita98/RECONSTRUCTION-OF-GENOME-SCALE-METABOLIC-MODEL): LWP-GS
Organism: Paragemmobacter aquarius
7 reactions and 4 genes.

1. 5,10-methylenetetrahydrofolate:NADP+ oxidoreductase, EC 1.5.1.5
   NADP + 5-10-Methylenetetrahydrofolate ⇌ NADPH + 5-10-Methenyltetrahydrofolate  (cytosol)
   Genes: NZ_CP028918_1_683826_684647 or NZ_CP028918_1_684721_685593

2. 5,10-Methenyltetrahydrofolate 5-hydrolase(decyclizing), EC 3.5.4.9
   H2O + 5-10-Methenyltetrahydrofolate ⇌ H+ + 10-Formyltetrahydrofolate  (cytosol)
   Genes: NZ_CP028918_1_683826_684647 or NZ_CP028918_1_684721_685593

3. carbon monoxide dehydrogenase/acetyl-CoA synthase (CODH/ACS), EC 1.2.7.4
   H+ + Acetyl-CoA + H4MPT → CoA + CO + 5-Methyl-H4MPT  (cytosol)

4. carbon-monoxide,water:ferredoxin oxidoreductase, EC 1.2.7.4
   H2O + 2 Oxidizedferredoxin + CO ⇌ 3 H+ + CO2 + 2 Reducedferredoxin  (cytosol)

5. formate dehydrogenase (ferredoxin), EC 1.17.99.7
   H+ + CO2 + 2 Reducedferredoxin → Formate + 2 Oxidizedferredoxin  (cytosol)
   Genes: NZ_CP028918_1_45478_48213

6. Formate:tetrahydrofolate ligase (ADP-forming), EC 6.3.4.3
   ATP + Formate + Tetrahydrofolate → Phosphate + ADP + 10-Formyltetrahydrofolate  (cytosol)
   Genes: NZ_CP028918_1_681757_683418

7. formate dehydrogenase (hydrogenase), EC 1.17.99.7
   H+ + Formate → CO2 + H2  (cytosol)
   Genes: NZ_CP028918_1_45478_48213